Other types of O-glycan biosynthesis - Tetrapisispora phaffii
KEGG pathway tpf00514
Organism: Tetrapisispora phaffii (Eukaryotes > Fungi > Ascomycetes > Saccharomycetes)
The steps and any description are KEGG's general ones. This genome's genes are matched to them by orthology.
Class: Metabolism > Glycan biosynthesis and metabolism

[Reactions]
- Dolichyl phosphate D-mannose + [Protein]-L-serine <=> Dolichyl phosphate + G13027 (R07620, EC 2.4.1.109). Catalysed by dolichyl-phosphate-mannose-protein mannosyltransferase: TPHA0A04800 (TPHA_0A04800), TPHA0B00290 (TPHA_0B00290), TPHA0C03750 (TPHA_0C03750), TPHA0E01230 (TPHA_0E01230), TPHA0G01950 (TPHA_0G01950), TPHA0H02700 (TPHA_0H02700), TPHA0L00440 (TPHA_0L00440).
- GDP-D-mannose + G13027 <=> GDP + G10737 (R09300, EC 2.4.1.-). Catalysed by alpha 1,2-mannosyltransferase: TPHA0C01640 (TPHA_0C01640), TPHA0F01640 (TPHA_0F01640), TPHA0F01650 (TPHA_0F01650), TPHA0G03430 (TPHA_0G03430), TPHA0I02010 (TPHA_0I02010), TPHA0L01400 (TPHA_0L01400), TPHA0L01590 (TPHA_0L01590), TPHA0P00980 (TPHA_0P00980), TPHA0P00990 (TPHA_0P00990).
- GDP-D-mannose + G10737 <=> GDP + G10842 (R09301, EC 2.4.1.-). Catalysed by alpha 1,2-mannosyltransferase: TPHA0C01640, TPHA0F01640, TPHA0F01650, TPHA0G03430, TPHA0I02010, TPHA0L01400, TPHA0L01590, TPHA0P00980, TPHA0P00990.
- GDP-D-mannose + G10842 <=> GDP + G10843 (R09302). Catalysed by alpha 1,3-mannosyltransferase: TPHA0F00130 (TPHA_0F00130); alpha 1,3-mannosyltransferase: TPHA0H00240 (TPHA_0H00240); alpha 1,3-mannosyltransferase: TPHA0L00820 (TPHA_0L00820).
- GDP-D-mannose + G10843 <=> GDP + G11055 (R09303, EC 2.4.1.-). Catalysed by alpha 1,3-mannosyltransferase: TPHA0F00130; alpha 1,3-mannosyltransferase: TPHA0H00240; alpha 1,3-mannosyltransferase: TPHA0L00820.
